L-homocysteine biosynthesis in Phenylobacterium deserti

Class: Amino-acid biosynthesis. Proteins placed by automatic annotation (unreviewed entries).

Sub-pathway: L-homocysteine from S-adenosyl-L-homocysteine
Step 1 of 1: adenosylhomocysteinase (EC 3.13.2.1). Genes: ahcY (DJ018_04710, A0A328AQF9)
  S-adenosyl-L-homocysteine + H2O = L-homocysteine + adenosine [RHEA:21708]
